A KEGG organism pathway
Organism: Cryptococcus deuterogattii (Eukaryotes > Fungi > Basidiomycetes > Tremellomycetes)
The steps and any description are KEGG's general ones. This genome's genes are matched to them by orthology.

## Genes
* CNBG_6011: uncharacterized protein [K18723]
* CNBG_2710: ATP-dependent RNA helicase DBP5 [K18655; EC 5.6.2.7]
* CNBG_4792: mRNA export factor [K14298]
* CNBG_0017: nuclear pore complex protein Nup98-Nup96 [K14297]
* CNBG_0767: ran GTPase-activating protein 1 [K14319]
* CNBG_2724: ubiquitin-conjugating enzyme E2 I [K10577]
* CNBG_0630: nuclear pore complex protein Nup160 [K14303]
* CNBG_5550: nuclear pore complex protein Nup85 [K14304]
* CNBG_2850: protein transporter SEC13 [K14004]
* CNBG_2897: nuclear pore complex protein Nup107 [K14301]
* CNBG_2501: nuclear pore complex protein Nup133 [K14300]
* CNBG_6198: nucleoporin SEH1 [K14299]
* CNBG_0769: nuclear pore complex protein Nup62 [K14306]
* CNBG_1495: nucleoporin p58/p45 [K14307]
* CNBG_0985: uncharacterized protein [K14308]
* CNBG_4240: uncharacterized protein [K14310]
* CNBG_1740: nuclear pore complex protein Nup188 [K14311]
* CNBG_0580: nuclear pore complex protein Nup155 [K14312]
* CNBG_3470: nuclear pore complex protein Nup93 [K14309]
* CNBG_0622: uncharacterized protein [K14315]
* CNBG_3928: uncharacterized protein [K18725]
* CNBG_3410: endoplasmic reticulum protein [K20724]
* CNBG_5166: nucleoprotein TPR [K09291]
* CNBG_0359: uncharacterized protein [K18722]
* CNBG_1264: nucleoporin nsp1 [K18721]
* CNBG_0926: importin subunit alpha-2 [K15042]
* CNBG_0568: importin subunit beta-1 [K14293]
* CNBG_4158: importin beta-2 subunit [K18752]
* CNBG_5159: transportin-3 [K15436]
* CNBG_1663: importin beta-4 subunit [K20221]
* CNBG_5345: uncharacterized protein [K20222]
* CNBG_4703: uncharacterized protein [K20224]
* CNBG_4377: uncharacterized protein [K25201]
* CNBG_1470: uncharacterized protein [K25202]
* CNBG_2191: exportin-1 [K14290]
* CNBG_3245: importin-alpha export receptor [K18423]
* CNBG_3978: exportin-T [K14288]
* CNBG_3970: GTP-binding nuclear protein spi1 [K07936]
* CNBG_4834: translation elongation factor EF-1 alpha [K03231]
* CNBG_6133: nuclear cap-binding protein subunit 1 [K12882]
* CNBG_4502: nuclear cap-binding protein subunit 2 [K12883]
* CNBG_3118: nonsense-mediated mRNA decay protein 3 [K07562]
* CNBG_3545: RNA-binding protein 8A [K12876]
* CNBG_0574: protein mago nashi [K12877]
* CNBG_3888: ATP-dependent RNA helicase FAL1 [K13025; EC 5.6.2.7]
* CNBG_0978: histone deacetylase complex subunit [K14324]
* CNBG_3635: RNA-binding protein with serine-rich domain 1 [K14325]
* CNBG_2342: THO complex subunit 4 [K12881]
* CNBG_2399: THO complex subunit 4 [K12881]
* CNBG_3332: ATP-dependent helicase [K14326; EC 5.6.2.5, 5.6.2.3]
* CNBG_1716: uncharacterized protein [K14327]
* CNBG_2320: uncharacterized protein [K14328]
* CNBG_2833: nuclear RNA export factor 1/2 [K14284]
* CNBG_3661: uncharacterized protein [K14285]
* CNBG_1191: ATP-dependent RNA helicase SUB2 [K12812; EC 5.6.2.7]
* CNBG_6179: serine/arginine repetitive matrix protein 1 [K13171]
* CNBG_1352: uncharacterized protein [K14294]
* CNBG_2355: uncharacterized protein [K12878]
* CNBG_5526: THO complex subunit 2 [K12879]
* CNBG_2812: uncharacterized protein [K13174]

Name of this pathway: Nucleocytoplasmic transport - Cryptococcus deuterogattii
KEGG pathway cdeu03013
Class: Genetic Information Processing > Translation
